Gut microbiome atlas model msp_1401c: Glycerophospholipid metabolism
Organism: unclassified Olsenella (metagenomic species pangenome msp_1401c)
6 reactions.
The model file names no subsystems; reactions are grouped by the subsystem or pathway that their identifiers have in BiGG, VMH, KEGG or MetaCyc, so a group may be only a fragment of its pathway.

- NADH + H+ + Glycerone-phosphate -> NAD + Glycerol-3-phosphate in the cytosol. sn-Glycerol-3-phosphate:NAD+ 2-oxidoreductase (EC 1.1.1.8, 1.1.1.94, 1.1.1.261), no gene assigned.
- Glycerol-3-phosphate + CDP-diacylglycerol -> CMP + Phosphatidylglycerophosphate in the cytosol. CDPdiacylglycerol:sn-glycerol-3-phosphate 3-phosphatidyltransferase (EC 2.7.8.5), no gene assigned.
- H2O + Glycerophosphocholine -> Glycerol-3-phosphate + Choline in the cytosol. sn-Glycero-3-phosphocholine glycerophosphohydrolase (EC 3.1.4.2, 3.1.4.46), no gene assigned.
- H2O + Glycerophosphoethanolamine -> Glycerol-3-phosphate + Aminoethanol in the cytosol. sn-Glycero-3-phosphoethanolamine glycerophosphohydrolase (EC 3.1.4.2, 3.1.4.46), no gene assigned.
- CTP + 1,2-diacyl-sn-glycerol 3-phosphate <-> PPi + CDP-diacylglycerol in the cytosol. CTP:phosphatidate cytidyltransferase (EC 2.7.7.41), no gene assigned.
- CDP-diacylglycerol + Phosphatidylglycerol -> CMP + Cardiolipin in the cytosol. rxn06081 (EC 2.7.8.-), no gene assigned.